A KEGG organism pathway
Organism: Bradysia coprophila (Eukaryotes > Animals > Insects > Diptera)
Projected from a reference pathway through KEGG orthologs, so not all of it need apply to this organism.

Reactions:
- UDP-alpha-D-galactose + Procollagen 5-hydroxy-L-lysine <=> UDP + 5-(D-Galactosyloxy)-L-lysine-procollagen (R03380, EC 2.4.1.50). Catalysed by collagen beta-1,O-galactosyltransferase: 119071064.
- UDP-N-acetyl-D-galactosamine + [Protein]-L-serine <=> UDP + Tn antigen (R05907, EC 2.4.1.41). Catalysed by polypeptide N-acetylgalactosaminyltransferase: 119066429, 119066650, 119066685, 119068189, Pgant7 (119068425), 119068429, Pgant9 (119071121), 119072037, 119072758, 119072979, Pgant35A (119073767), 119078618, 119078654, 119078735, 119078860, Pgant1 (119080699), Pgant2 (119081957), 119084467, Pgant5 (119085397).
- UDP-D-galactose + Tn antigen <=> UDP + Thomsen-Friedenreich antigen (R05908, EC 2.4.1.122). Catalysed by glycoprotein-N-acetylgalactosamine 3-beta-galactosyltransferase: 119067357, 119068316, C1GalTA (119070927), 119071770.
- Dolichyl phosphate D-mannose + [Protein]-L-serine <=> Dolichyl phosphate + G13027 (R07620, EC 2.4.1.109). Catalysed by dolichyl-phosphate-mannose-protein mannosyltransferase: tw (119070123), rt (119082343).
- UDP-D-xylose + G13051 <=> UDP + G03532 (R09290, EC 2.4.2.42). Catalysed by UDP-D-xylose:beta-D-glucoside alpha-1,3-D-xylosyltransferase: shams (119068252).
- GDP-L-fucose + [Protein]-L-serine <=> GDP + G13052 (R09295, EC 2.4.1.221). Catalysed by peptide-O-fucosyltransferase: O-fut1 (119066902), O-fut2 (119068347).
- UDP-N-acetyl-D-glucosamine + G13052 <=> UDP + G13053 (R09296, EC 2.4.1.222). Catalysed by fringe: 119080341, 119080342.
- UDP-N-acetyl-D-glucosamine + [Protein]-L-serine <=> UDP + G12573 (R09304, EC 2.4.1.255). Catalysed by protein O-GlcNAc transferase: sxc (119081358); EGF domain-specific O-GlcNAc transferase: Eogt (119072703).
- UDP-D-glucose + [Protein]-L-serine <=> UDP + G13051 (R09315, EC 2.4.1.376). Catalysed by EGF-domain serine glucosyl/xylosyltransferase: 119077890.
- UDP-D-glucose + G13052 <=> UDP + G10981 (R09316, EC 2.4.1.-). Catalysed by UDP-glucose:O-linked fucose beta-1,3-glucosyltransferase: 119078935.
- UDP-D-glucuronate + Thomsen-Friedenreich antigen <=> UDP + Glucuronylated core 1 glycans (linear) (R12482, EC 2.4.1.135). Catalysed by beta-1,3-glucuronyltransferase P: GlcAT-P (119074371).
- UDP-D-xylose + G03532 <=> UDP + G10913 (R12637, EC 2.4.2.62). Catalysed by xylosyl alpha-1,3-xylosyltransferase: Xxylt (119080146).

Other genes on the map:
- FucTB (119085260): alpha-(1,3)-fucosyltransferase 10 [K09669; EC 2.4.1.221]

The pathway described above: Other types of O-glycan biosynthesis - Bradysia coprophila
KEGG pathway bcoo00514
Class: Metabolism > Glycan biosynthesis and metabolism

O-linked glycosylation is the attachment of monosaccharides to the hydroxyl groups of amino acids, mostly serine and threonine, and is found in eukaryotes, archaea and bacteria. O-glycans exhibit diverse types of modifications where the innermost monosaccharide is N-acetylgalactosamine (map00512), mannose in mammals (map00515), and others (this map) including N-acetylglucosamine, fucose, glucose, galactose, mannose in yeast and arabinose in plants.
